Protein biosynthesis > organelle machinery > mitochondrial ribosome > small ribosomal subunit proteome > component mtRPS14
Ananas comosus, MapMan bin assignment (PLAZA 5.0)

Identifier: 17.7.1.2.12
Parent bin: Protein biosynthesis > organelle machinery > mitochondrial ribosome > small ribosomal subunit proteome

Genes assigned to this bin (1):
- Aco019122
